Organism: Parahoeflea olei. Proteins placed by automatic annotation (unreviewed entries).

Other members. Genes: lspA (AWJ14_16040, A0A1C1YUY1)

Pathway: lipoprotein biosynthesis (signal peptide cleavage) (protein modification) in Parahoeflea olei.
